Aminoacyl-tRNA biosynthesis - Kaistella carnis
KEGG pathway ccas00970
Organism: Kaistella carnis (Prokaryotes > Bacteria > Bacteroidota > Kaistella)
Genes are placed on KEGG's reference pathway by orthology. The organism may not use every step.
Class: Genetic Information Processing > Translation

## Reactions
L-Tyrosine => L-Tyrosyl-tRNA(Tyr). ATP + L-Tyrosine + tRNA(Tyr) <=> AMP + Diphosphate + L-Tyrosyl-tRNA(Tyr) (R02918, EC 6.1.1.1). Catalysed by tyrosyl-tRNA synthetase: EIB73_06210.
L-Alanine => L-Alanyl-tRNA. ATP + L-Alanine + tRNA(Ala) <=> AMP + Diphosphate + L-Alanyl-tRNA (R03038, EC 6.1.1.7). Catalysed by alanyl-tRNA synthetase: EIB73_14840.
L-Arginine => L-Arginyl-tRNA(Arg). ATP + L-Arginine + tRNA(Arg) <=> AMP + Diphosphate + L-Arginyl-tRNA(Arg) (R03646, EC 6.1.1.19). Catalysed by arginyl-tRNA synthetase: EIB73_12370.
L-Asparagine => L-Asparaginyl-tRNA(Asn). ATP + L-Asparagine + tRNA(Asn) <=> AMP + Diphosphate + L-Asparaginyl-tRNA(Asn) (R03648, EC 6.1.1.22). Catalysed by asparaginyl-tRNA synthetase: EIB73_14060.
L-Cysteine => L-Cysteinyl-tRNA(Cys). ATP + L-Cysteine + tRNA(Cys) <=> AMP + Diphosphate + L-Cysteinyl-tRNA(Cys) (R03650, EC 6.1.1.16). Catalysed by cysteinyl-tRNA synthetase: EIB73_12995.
L-Glutamate => L-Glutamyl-tRNA(Gln). ATP + L-Glutamate + tRNA(Gln) <=> AMP + Diphosphate + L-Glutamyl-tRNA(Gln) (R03651, EC 6.1.1.24). Catalysed by nondiscriminating glutamyl-tRNA synthetase: EIB73_07600.
L-Glutamine => Glutaminyl-tRNA. ATP + L-Glutamine + tRNA(Gln) <=> AMP + Diphosphate + Glutaminyl-tRNA (R03652, EC 6.1.1.18). Catalysed by glutaminyl-tRNA synthetase: EIB73_13765.
Glycine => Glycyl-tRNA(Gly). ATP + Glycine + tRNA(Gly) <=> AMP + Diphosphate + Glycyl-tRNA(Gly) (R03654, EC 6.1.1.14). Catalysed by glycyl-tRNA synthetase: EIB73_10915.
L-Histidine => L-Histidyl-tRNA(His). ATP + L-Histidine + tRNA(His) <=> AMP + Diphosphate + L-Histidyl-tRNA(His) (R03655, EC 6.1.1.21). Catalysed by histidyl-tRNA synthetase: EIB73_05765.
L-Isoleucine => L-Isoleucyl-tRNA(Ile). ATP + L-Isoleucine + tRNA(Ile) <=> AMP + Diphosphate + L-Isoleucyl-tRNA(Ile) (R03656, EC 6.1.1.5). Catalysed by isoleucyl-tRNA synthetase: EIB73_11610.
L-Leucine => L-Leucyl-tRNA. ATP + L-Leucine + tRNA(Leu) <=> AMP + Diphosphate + L-Leucyl-tRNA (R03657, EC 6.1.1.4). Catalysed by leucyl-tRNA synthetase: EIB73_12645.
L-Lysine => L-Lysyl-tRNA. ATP + L-Lysine + tRNA(Lys) <=> AMP + Diphosphate + L-Lysyl-tRNA (R03658, EC 6.1.1.6). Catalysed by lysyl-tRNA synthetase, class II: lysS (EIB73_01855).
L-Methionine => L-Methionyl-tRNA. ATP + L-Methionine + tRNA(Met) <=> AMP + Diphosphate + L-Methionyl-tRNA (R03659, EC 6.1.1.10). Catalysed by methionyl-tRNA synthetase: EIB73_00040.
L-Methionyl-tRNA + 10-Formyltetrahydrofolate <=> Tetrahydrofolate + N-Formylmethionyl-tRNA (R03940, EC 2.1.2.9). Catalysed by methionyl-tRNA formyltransferase: EIB73_07690.
L-Phenylalanine => L-Phenylalanyl-tRNA(Phe). ATP + L-Phenylalanine + tRNA(Phe) <=> AMP + Diphosphate + L-Phenylalanyl-tRNA(Phe) (R03660, EC 6.1.1.20). Catalysed by phenylalanyl-tRNA synthetase alpha chain: EIB73_03265; phenylalanyl-tRNA synthetase beta chain: EIB73_03975.
L-Proline => L-Prolyl-tRNA(Pro). ATP + L-Proline + tRNA(Pro) <=> AMP + Diphosphate + L-Prolyl-tRNA(Pro) (R03661, EC 6.1.1.15). Catalysed by prolyl-tRNA synthetase: EIB73_03580.
L-Serine => L-Seryl-tRNA(Ser). ATP + L-Serine + tRNA(Ser) <=> AMP + Diphosphate + L-Seryl-tRNA(Ser) (R03662, EC 6.1.1.11). Catalysed by seryl-tRNA synthetase: EIB73_11390.
L-Threonine => L-Threonyl-tRNA(Thr). ATP + L-Threonine + tRNA(Thr) <=> AMP + Diphosphate + L-Threonyl-tRNA(Thr) (R03663, EC 6.1.1.3). Catalysed by threonyl-tRNA synthetase: thrS (EIB73_01280).
L-Tryptophan => L-Tryptophanyl-tRNA(Trp). ATP + L-Tryptophan + tRNA(Trp) <=> AMP + Diphosphate + L-Tryptophanyl-tRNA(Trp) (R03664, EC 6.1.1.2). Catalysed by tryptophanyl-tRNA synthetase: trpS (EIB73_11580).
L-Valine => L-Valyl-tRNA(Val). ATP + L-Valine + tRNA(Val) <=> AMP + Diphosphate + L-Valyl-tRNA(Val) (R03665, EC 6.1.1.9). Catalysed by valyl-tRNA synthetase: EIB73_08845.
L-Aspartate => L-Aspartyl-tRNA(Asp). tRNA(Asp) + L-Aspartate + ATP <=> L-Aspartyl-tRNA(Asp) + Diphosphate + AMP (R05577, EC 6.1.1.12). Catalysed by aspartyl-tRNA synthetase: aspS (EIB73_08405).
L-Glutamate => L-Glutamyl-tRNA(Glu). tRNA(Glu) + L-Glutamate + ATP <=> L-Glutamyl-tRNA(Glu) + Diphosphate + AMP (R05578, EC 6.1.1.24). Catalysed by nondiscriminating glutamyl-tRNA synthetase: EIB73_07600.
L-Serine => L-Seryl-tRNA(Sec). ATP + L-Serine + tRNA(Sec) <=> AMP + Diphosphate + L-Seryl-tRNA(Sec) (R08218, EC 6.1.1.11). Catalysed by seryl-tRNA synthetase: EIB73_11390.

## Other genes on the map
EIB73_06880: tRNA-Ala [K14218]
EIB73_06905: tRNA-Ala [K14218]
EIB73_12695: tRNA-Ala [K14218]
EIB73_05745: tRNA-Ala [K14218]
EIB73_06930: tRNA-Ala [K14218]
EIB73_03530: tRNA-Arg [K14219]
EIB73_03995: tRNA-Arg [K14219]
EIB73_00350: tRNA-Arg [K14219]
EIB73_04545: tRNA-Arg [K14219]
EIB73_11230: tRNA-Asn [K14220]
EIB73_00875: tRNA-Asp [K14221]
EIB73_00870: tRNA-Asp [K14221]
EIB73_13185: tRNA-Cys [K14222]
EIB73_12330: tRNA-Gln [K14223]
EIB73_12805: tRNA-Glu [K14224]
EIB73_12815: tRNA-Glu [K14224]
EIB73_13050: tRNA-Gly [K14225]
EIB73_09860: tRNA-Gly [K14225]
EIB73_11725: tRNA-His [K14226]
EIB73_06935: tRNA-Ile [K14227]
EIB73_06885: tRNA-Ile [K14227]
EIB73_06910: tRNA-Ile [K14227]
EIB73_12690: tRNA-Ile [K14227]
EIB73_09855: tRNA-Leu [K14228]
EIB73_14430: tRNA-Leu [K14228]
EIB73_01970: tRNA-Leu [K14228]
EIB73_09865: tRNA-Leu [K14228]
EIB73_14435: tRNA-Lys [K14229]
EIB73_14425: tRNA-Lys [K14229]
EIB73_03120: tRNA-Met [K14230]
EIB73_07520: tRNA-Met [K14230]
EIB73_03125: tRNA-Met [K14230]
EIB73_04880: tRNA-Met [K14230]
EIB73_13820: tRNA-Phe [K14231]
EIB73_00355: tRNA-Pro [K14232]
EIB73_14610: tRNA-Ser [K14233]
EIB73_01440: tRNA-Ser [K14233]
EIB73_00360: tRNA-Ser [K14233]
EIB73_13040: tRNA-Thr [K14234]
EIB73_13055: tRNA-Thr [K14234]
EIB73_13070: tRNA-Trp [K14235]
EIB73_13045: tRNA-Tyr [K14236]
EIB73_10860: tRNA-Val [K14237]
EIB73_10750: tRNA-Val [K14237]
EIB73_10855: tRNA-Val [K14237]
